A KEGG organism pathway
Organism: Tepidibacter aestuarii (Prokaryotes > Bacteria > Clostridia > Tepidibacter)
Projected from a reference pathway through KEGG orthologs, so not all of it need apply to this organism.

[Reactions]
- Acetyl-CoA <=> Acetoacetyl-CoA. 2 Acetyl-CoA <=> CoA + Acetoacetyl-CoA (R00238, EC 2.3.1.9). Catalysed by acetyl-CoA C-acetyltransferase: mmgA (T8CH_2395), T8CH_2509.
- 4-Aminobutanoate <=> Succinate semialdehyde. 4-Aminobutanoate + 2-Oxoglutarate <=> Succinate semialdehyde + L-Glutamate (R01648, EC 2.6.1.19). Catalysed by 4-aminobutyrate aminotransferase: T8CH_1531.
- Acetoacetyl-CoA <=> Acetoacetate. Acetoacetyl-CoA + Acetate <=> Acetoacetate + Acetyl-CoA (R01359, EC 2.8.3.8). Catalysed by acetate CoA/acetoacetate CoA-transferase alpha subunit: scoA (T8CH_1476), yodS (T8CH_2405); acetate CoA/acetoacetate CoA-transferase beta subunit: yodR (T8CH_1477), yodR (T8CH_2404).
- Pyruvate => Acetyl-CoA. Acetyl-CoA + Formate <=> CoA + Pyruvate (R00212, EC 2.3.1.54). Catalysed by formate C-acetyltransferase: pflB (T8CH_0681), pflB (T8CH_2697).
- Pyruvate => (S)-2-Acetolactate. (S)-2-Acetolactate + CO2 <=> 2 Pyruvate (R00226, EC 2.2.1.6). Catalysed by acetolactate synthase I/II/III large subunit: ilvB (T8CH_0347), ilvB (T8CH_1007); acetolactate synthase I/III small subunit: T8CH_1006.
- Pyruvate => Acetyl-CoA. 2 Reduced ferredoxin + Acetyl-CoA + CO2 + 2 H+ <=> 2 Oxidized ferredoxin + Pyruvate + CoA (R01196, EC 1.2.7.1, 1.2.7.11). Catalysed by 2-oxoglutarate/2-oxoacid ferredoxin oxidoreductase subunit alpha: vorB (T8CH_0095), T8CH_0818, korA (T8CH_1906), vorB (T8CH_1977); 2-oxoglutarate/2-oxoacid ferredoxin oxidoreductase subunit beta: T8CH_0096, T8CH_0817, korB (T8CH_1905), T8CH_1976; pyruvate-ferredoxin/flavodoxin oxidoreductase: T8CH_0937.
- Butanal => Butanoyl-CoA. Butanal + CoA + NAD+ <=> Butanoyl-CoA + NADH + H+ (R01172, EC 1.2.1.10). Catalysed by acetaldehyde dehydrogenase (acetylating): adhE (T8CH_2100).
- Butanoyl-CoA <=> Butanoylphosphate. Butanoyl-CoA + Orthophosphate <=> CoA + Butanoylphosphate (R01174, EC 2.3.1.19). Catalysed by phosphate butyryltransferase: ptb (T8CH_0091), ptb (T8CH_0648).
- Butanoyl-CoA => Crotonoyl-CoA. Butanoyl-CoA + FAD <=> FADH2 + Crotonoyl-CoA (R01175, EC 1.3.8.1). Catalysed by butyryl-CoA dehydrogenase: acdA (T8CH_0558).
- Butanoyl-CoA <=> Butanoic acid. Butanoyl-CoA + Acetate <=> Butanoic acid + Acetyl-CoA (R01179, EC 2.8.3.8). Catalysed by acetate CoA/acetoacetate CoA-transferase alpha subunit: scoA, yodS; acetate CoA/acetoacetate CoA-transferase beta subunit: yodR.
- Butanoic acid <=> Butanoylphosphate. ATP + Butanoic acid <=> ADP + Butanoylphosphate (R01688, EC 2.7.2.7). Catalysed by butyrate kinase: buk (T8CH_0090), buk (T8CH_0092).
- Crotonoyl-CoA <=> (S)-3-Hydroxybutanoyl-CoA. (S)-3-Hydroxybutanoyl-CoA <=> Crotonoyl-CoA + H2O (R03026, EC 4.2.1.150). Catalysed by short-chain-enoyl-CoA hydratase: crt (T8CH_2397).
- (S)-3-Hydroxybutanoyl-CoA <=> Acetoacetyl-CoA. (S)-3-Hydroxybutanoyl-CoA + NADP+ <=> Acetoacetyl-CoA + NADPH + H+ (R01976, EC 1.1.1.157). Catalysed by 3-hydroxybutyryl-CoA dehydrogenase: mmgB (T8CH_2396).
- Glutaconyl-1-CoA => Crotonoyl-CoA. Glutaconyl-1-CoA <=> Crotonoyl-CoA + CO2 (R03028, EC 1.3.8.6, 7.2.4.5). Catalysed by carboxybiotin decarboxylase: gcdB (T8CH_0066), gcdB (T8CH_2223), gcdB (T8CH_2665); glutaconyl-CoA/methylmalonyl-CoA decarboxylase subunit gamma: T8CH_0065, cfiA (T8CH_2224), T8CH_2666; glutaconyl-CoA/methylmalonyl-CoA decarboxylase subunit delta: T8CH_0064.
- Succinyl-CoA <=> Succinate. Succinyl-CoA + Acetate <=> Acetyl-CoA + Succinate (R10343, EC 2.8.3.18). Catalysed by succinyl-CoA:acetate CoA-transferase: scpC (T8CH_0058).

This pathway is Butanoate metabolism - Tepidibacter aestuarii.
KEGG pathway teb00650
Class: Metabolism > Carbohydrate metabolism
